Organism: Phytopseudomonas punonensis. Proteins placed by automatic annotation (unreviewed entries).

Sub-pathway: (S)-malate from isocitrate
Step 2 of 2: malate synthase (EC 2.3.3.9). Genes: glcB (SAMN05216288_1305, A0A1M6YLK0)
  glyoxylate + acetyl-CoA + H2O = (S)-malate + CoA + H(+) [RHEA:18181]

Pathway: glyoxylate cycle (carbohydrate metabolism) in Phytopseudomonas punonensis.
